LPS lipid A biosynthesis in Cytobacillus horneckiae

Class: Bacterial outer membrane biogenesis. Proteins placed by automatic annotation (unreviewed entries).

Member: glucosamine-1-phosphate N-acetyltransferase (EC 2.3.1.157); UDP-N-acetylglucosamine diphosphorylase (EC 2.7.7.23). Genes: glmU (CWS20_18310, A0A2N0ZDH7)
  alpha-D-glucosamine 1-phosphate + acetyl-CoA = N-acetyl-alpha-D-glucosamine 1-phosphate + CoA + H(+) [RHEA:13725]
  N-acetyl-alpha-D-glucosamine 1-phosphate + UTP + H(+) = UDP-N-acetyl-alpha-D-glucosamine + diphosphate [RHEA:13509]
